Tufm
Organism: Rattus norvegicus (translated from human by orthology)
Identifier: P85834
Protein name: Elongation factor Tu, mitochondrial

Regulation collected from pathway and interaction resources:
Pink1 (Serine/threonine-protein kinase PINK1, mitochondrial) inhibits Tufm [PhosphoSite, SIGNOR; PMID 33113344]
Signalling regulators without a cited paper, each activates Tufm: Camkk2 [Wang]
Binding partners, no direction known: Arl6ip1 [HINT, HuRI; PMID 25910212]; Cmtm5 [HINT, HuRI; PMID 25910212]